Pathway: Teichoic acid biosynthesis - Winslowiella toletana
KEGG pathway eto00552
Organism: Winslowiella toletana (Prokaryotes > Bacteria > Enterobacteria > Winslowiella)
Projected from a reference pathway through KEGG orthologs, so not all of it need apply to this organism.
Class: Metabolism > Glycan biosynthesis and metabolism

Teichoic acids (TAs) are a class of cell surface glycopolymers found in the cell wall of Gram-positive bacteria. They are anionic polymers consisting of glycerol phosphate (GroP) or ribitol phosphate (RboP) repeat units linked by phosphodiester bonds. There are two types of teichoic acids: wall teichoic acid (WTA), which is attached to peptidoglycan by a disaccharide linkage unit, and lipoteichoic acid (LTA), which is attached to the plasma membrane by the Glc-DAG anchor. The repat units of both WTA and LTA may further be modified by glycosyl residues and/or D-alanine esters, generating structural variations.

Reactions:
* di-trans,poly-cis-Undecaprenyl diphosphate => di-trans,poly-cis-Undecaprenyl phosphate. di-trans,poly-cis-Undecaprenyl diphosphate + H2O <=> di-trans,poly-cis-Undecaprenyl phosphate + Orthophosphate (R05627, EC 3.6.1.27). Catalysed by undecaprenyl-diphosphatase: bacA (RIN69_19065); undecaprenyl-diphosphatase: ybjG (RIN69_08030).
* UDP-N-acetyl-D-glucosamine + di-trans,poly-cis-Undecaprenyl phosphate => N-Acetyl-alpha-D-glucosaminyl-diphospho-ditrans,octacis-undecaprenol. UDP-N-acetyl-D-glucosamine + di-trans,poly-cis-Undecaprenyl phosphate <=> N-Acetyl-alpha-D-glucosaminyl-diphospho-ditrans,octacis-undecaprenol + UMP (R12859, EC 2.7.8.33). Catalysed by UDP-GlcNAc:undecaprenyl-phosphate/decaprenyl-phosphate GlcNAc-1-phosphate transferase: wecA (RIN69_21410).
* PolyGroP-WTA + UDP-D-glucose => alpha-Glycosylated WTA. n UDP-D-glucose + PolyGroP-WTA <=> n UDP + alpha-Glycosylated WTA (R12862, EC 2.4.1.52). Catalysed by poly(glycerol-phosphate) alpha-glucosyltransferase: RIN69_19325.
